EMBL GEMs Flavobacterium subsaxonicum WB 4 1 42 DSM 21790, a genome-scale metabolic model of Flavobacterium subsaxonicum WB 4 1 42 DSM 21790: subsystems with one or two reactions
The model file names no subsystems; reactions are grouped by the subsystem or pathway that their identifiers have in BiGG, VMH, KEGG or MetaCyc, so a group may be only a fragment of its pathway.

Ubiquinone and other terpenoid-quinone biosynthesis
- 2-Oxoglutarate + H+ + Isochorismate -> 2-Succinyl-6-hydroxy-2,4-cyclohexadiene-1-carboxylate + CO2 + Pyruvate in the cytosol. 2 succinyl 6 hydroxy 2 4 cyclohexadiene 1 carboxylate synthase (EC 2.2.1.9, 2.5.1.64, 4.1.1.71), encoded by WP_026992245.1.

Urea cycle and metabolism of amino groups
- 4-Aminobutanal + H2O + NADP+ -> 4-Aminobutanoate + 2 H+ + NADPH in the cytosol. 4-Aminobutyraldehyde:NAD+ oxidoreductase (EC 1.2.1.3), encoded by WP_026991849.1.

Aminosugars metabolism
- N-Acetyl-D-glucosamine 6-phosphate <-> N-Acetyl-D-glucosamine 1-phosphate in the cytosol. Phosphoacetylglucosamine mutase (EC 5.4.2.3), no gene assigned.

Fatty Acid Degradation
- Crotonoyl-CoA + H+ + NADH -> Butanoyl-CoA + NAD+ in the cytosol. Acyl-CoA dehydrogenase (butanoyl-CoA) (EC 1.3.99.2), encoded by WP_026990124.1 or WP_026990356.1 or WP_026990712.1.
- H+ + Trans-Hex-2-enoyl-CoA + NADH -> Hexanoyl-CoA (n-C6:0CoA) + NAD+ in the cytosol. Acyl-CoA dehydrogenase (hexanoyl-CoA) (EC 1.3.1.44), encoded by WP_026990356.1 or WP_026990712.1.

Nucleotides and nucleic acids
- ATP + Deoxycytidine -> ADP + DCMP + H+ in the cytosol. Deoxycytidine kinase (EC 2.7.1.145, 2.7.1.213, 2.7.1.74), encoded by WP_026990555.1.
- ATP + Deoxyinosine -> ADP + DIMP in the cytosol. Deoxyinosine kinase, encoded by WP_026991232.1.

Nucleotides
- DAMP + DATP <-> 2 DADP in the cytosol. Adenylate kinase (d form), encoded by WP_026990803.1.
- ATP + H+ + Sulfate -> Adenosine 5'-phosphosulfate + Diphosphate in the cytosol. Sulfate adenylyltransferase (EC 2.7.7.4), encoded by WP_026990878.1 and WP_051199995.1.

IMP Biosynthesis
- 5-amino-1-(5-phospho-D-ribosyl)imidazole + CO2 <-> 5-amino-1-(5-phospho-D-ribosyl)imidazole-4-carboxylate + H+ in the cytosol. Phosphoribosylaminoimidazole carboxylase (EC 4.1.1.21), encoded by WP_026990792.1 or (WP_026990792.1 and WP_026990793.1).

TCA cycle
- NAD+ + Dihydrolipoamide -> H+ + NADH + Lipoamide in the cytosol. Pyruvate dehydrogenase (dihydrolipoamide dehydrogenase) reversible (EC 1.8.1.4), encoded by WP_026992159.1 or WP_035739044.1.
- 2-Oxoglutarate + H+ + Lipoamide <-> CO2 + S Succinyldihydrolipoamide in the cytosol. Oxoglutarate dehydrogenase (lipoamide) (EC 1.2.4.2), encoded by WP_026991065.1.

Glycerolipid metabolism
- D-Glyceraldehyde + H+ + NADPH -> Glycerol + NADP+ in the cytosol. Alcohol dehydrogenase  glycerol  NADP (EC 1.1.1.72), encoded by WP_026991725.1 or WP_026992638.1.
- D-Glyceraldehyde + H2O + NAD+ -> (R)-Glycerate + 2 H+ + NADH in the cytosol. D-Glyceraldehyde dehydrogenase (EC 1.2.1.3), encoded by WP_026991849.1.

Redox Metabolism
- Formaldehyde + H2O + NAD+ -> Formate + 2 H+ + NADH in the cytosol. Aldehyde dehydrogenase  formaldehyde  NAD (EC 1.2.1.46), encoded by WP_026993258.1.

Starch metabolism
- 199 H2O + Amylose (n=300 repeat units, alpha-1,4-glc) -> 100 D-Glucose + 100 Maltose in the extracellular space. Amylose hydrolysis by alpha-1,4-amylase, encoded by WP_026990056.1.

Phenylalanine, tyrosine and tryptophan biosynthesis
- Chorismate + Ammonium -> Anthranilate + H+ + H2O + Pyruvate in the cytosol. Anthranilate synthase 2 (EC 4.1.3.27), encoded by WP_026993295.1 and WP_026993296.1.

Starch and sucrose metabolism
- H2O + Cellobiose -> 2 D-Glucose in the cytosol. Beta-glucosidase (EC 3.2.1.74), encoded by WP_026991619.1.
- Maltose + Phosphate -> D-Glucose + Beta D Glucose 1 phosphate in the cytosol. Maltose phosphorylase (EC 2.4.1.8), encoded by WP_026991168.1.

cyanophycin metabolism
- 2 H2O + Cyanophycin (multi-Larginyl-poli [L--aspartic acid]) polimer (n+2) -> L-Arginine + L-Aspartate + Cyanophycin (multi-Larginyl-poli [L--aspartic acid]) polimer (n) in the cytosol. Cyanophycinase, encoded by WP_026990133.1.
- L-Arginine + L-Aspartate + 2 ATP + Cyanophycin (multi-Larginyl-poli [L--aspartic acid]) polimer (n) -> 2 ADP + 2 H+ + 2 Phosphate + Cyanophycin (multi-Larginyl-poli [L--aspartic acid]) polimer (n+2) in the cytosol. Cyanophycin sinthetase, encoded by WP_026990134.1.

Membrane bioenergetics
- 2 H+ [cytosol] + 0.5 O2 [cytosol] + Menaquinol 7 [cytosol] -> H2O [cytosol] + 2 H+ [extracellular space] + Menaquinone 7 [cytosol]. Menaquinol oxidase  71 protons, no gene assigned.
- H+ + NADH + Menaquinone 7 -> NAD+ + Menaquinol 7 in the cytosol. NADH dehydrogenase  Menaquinone 7  no proton, encoded by WP_035738597.1.

Purine metabolism
- ATP + Deoxyadenosine -> ADP + DAMP + H+ in the cytosol. Deoxyadenosine kinase (EC 2.7.1.76), encoded by WP_026990555.1.
- ATP + Deoxyguanosine -> ADP + DGMP + H+ in the cytosol. Deoxyguanosine kinase (EC 2.7.1.113, 2.7.1.145, 2.7.1.74), encoded by WP_026991232.1.

Other Amino Acid Metabolism
- D-Alanine + H2O + O2 -> Hydrogen peroxide + Ammonium + Pyruvate in the cytosol. D amino acid oxidase (EC 1.4.3.3), encoded by WP_026990467.1.

Lysine biosynthesis
- 2,3-Dihydrodipicolinate + H+ + NADH <-> NAD+ + 2,3,4,5-Tetrahydrodipicolinate in the cytosol. Dihydrodipicolinate reductase (NADH) reversible (EC 1.3.1.26), encoded by WP_026990333.1.

Folate biosynthesis
- Dihydroneopterin -> Glycolaldehyde + 2 Amino 4 hydroxy 6 hydroxymethyl 7 8 dihydropteridine in the cytosol. Dihydroneopterin aldolase, encoded by WP_026992805.1.
- 4-Aminobenzoate + 2 Amino 4 hydroxy 6 hydroxymethyl 7 8 dihydropteridine -> Dihydropteroate + H2O in the cytosol. Dihydropteroate synthase, encoded by WP_026991458.1.

Tetrahydrobiopterin
- H+ + NADH + 6,7-Dihydrobiopterin -> NAD+ + Tetrahydrobiopterin in the cytosol. 6,7-dihydropteridine reductase (EC 1.5.1.34), encoded by WP_026993277.1.

Fatty acid activation
- ATP + CoA + Hexadecanoate (n-C16:0) -> AMP + Palmitoyl-CoA (n-C16:0CoA) + Diphosphate in the cytosol. Fatty acid  CoA ligase  hexadecanoate (EC 6.2.1.3), encoded by WP_026990115.1.

Energy Metabolism
- 2 Fe3+ [extracellular space] + Ubiquinol [cytosol] -> 2 Fe2+ [extracellular space] + 2 H+ [extracellular space] + Ubiquinone [cytosol]. Quinon:iron(III) oxidoreductase, no gene assigned.
- 3 H+ [cytosol] + NADH [cytosol] + Ubiquinone [cytosol] -> NAD+ [cytosol] + 2 H+ [extracellular space] + Ubiquinol [cytosol]. NADH dehydrogenase, encoded by WP_026991039.1.

Central Metabolism
- Acetoacetate + Succinyl-CoA -> Acetoacetyl-CoA + Succinate in the cytosol. 3-oxoacid CoA-transferase (Succinyl-CoA: acetoacetate) (EC 2.8.3.5), encoded by WP_026992731.1 or WP_026992732.1 or (WP_026992731.1 and WP_026992732.1).
- Menaquinone 8 [cytosol] + Succinate [cytosol] + 2 H+ [periplasm] -> Fumarate [cytosol] + 2 H+ [cytosol] + Menaquinol 8 [cytosol]. Fumarate reductase / succinate dehydrogenase (irreversible) (periplasmic, membrane potential dissipating), encoded by WP_026989840.1 and WP_026989841.1 and WP_026989842.1.

Glycolysis
- FAD [cytosol] + D-Gluconate [periplasm] <-> FADH2 [cytosol] + 2-Dehydro-D-gluconate [periplasm]. GADktpp (EC 1.1.99.3), no gene assigned.

Putative Transporters
- D-Galactarate [extracellular space] + H+ [extracellular space] <-> D-Galactarate [cytosol] + H+ [cytosol]. D-galactarte transport via proton symport, reversible, no gene assigned.
- 4-Aminobutanoate [cytosol] + L-Glutamate [extracellular space] <-> L-Glutamate [cytosol] + 4-Aminobutanoate [extracellular space]. 4-aminobutyrate/glutamate antiport, no gene assigned.

Glucan Metabolism
- 3 H2O + Beta-1,3/1,4-glucan (Barley, n=4, Glc beta1->3,4 Glc) -> 4 D-Glucose in the cytosol. Glucan hydrolysis by beta-1,4- and beta-1,3 glucosidase, encoded by WP_026991619.1 or WP_026991707.1.
- 5 H2O + Beta-1,3/1,4-glucan (Barley, n=6, Glc beta1->3,4 Glc) -> 6 D-Glucose in the cytosol. Glucan hydrolysis by beta-1,4- and beta-1,3 glucosidase, encoded by WP_026991619.1 or WP_026991707.1.

Glyoxylate Metabolism
- Glyoxylate + H+ + NADH -> Glycolate + NAD+ in the cytosol. Glycolate dehydrogenase (NAD) (EC 1.1.1.79), encoded by WP_026992639.1.
- Glyoxylate + H+ + NADPH -> Glycolate + NADP+ in the cytosol. Glycolate dehydrogenase (NADP) (EC 1.1.1.79), encoded by WP_026992639.1.

Glycogen Metabolism
- 1124 H2O + Glycogen (n=1500 repeat units) (glc alpha 1,4/6 glc) -> 750 D-Glucose + 375 Maltose in the extracellular space. Glycogen hydrolysis by samylases, encoded by WP_026990056.1.

Glutathione metabolism
- 2 Reduced glutathione + Hydrogen peroxide -> Oxidized glutathione + 2 H2O in the cytosol. Glutathione peridoxase (EC 1.11.1.9), encoded by WP_026992247.1.

Terpenoid backbone biosynthesis
- Hydroxymethylglutaryl CoA -> Acetoacetate + Acetyl-CoA in the cytosol. Hydroxymethylglutaryl-CoA lyase (EC 4.1.3.4), encoded by WP_026991683.1.

Fatty acid elongation
- Acetyl-CoA + 20 H+ + 7 Malonyl-CoA + 14 NADPH -> 7 CO2 + 8 CoA + 6 H2O + Hexadecanoate (n-C16:0) + 14 NADP+ in the cytosol. B-ketoacyl synthetase (palmitate, n-C16:0) (EC 2.3.1.85), encoded by WP_026989909.1 and WP_026993359.1.

Laminarine Metabolism
- H2O + Laminaribiose -> 2 D-Glucose in the cytosol. Laminaribiase, encoded by WP_026991619.1.
- 14 H2O + Laminarin (n=30 repeat units, beta -1,3 glc) -> 15 Laminaribiose in the extracellular space. Laminarinase (extracellular), encoded by WP_026991707.1.

1 2 Propanediol Catabolism
- CoA + NAD+ + Propanal <-> H+ + NADH + Propanoyl-CoA in the cytosol. Methylmalonate-semialdehyde dehydrogenase (propanol) (EC 1.2.1.87), no gene assigned.

Wood Ljungadhl Pathway
- H+ + 5,10-Methylenetetrahydrofolate + 2 NADH + Ferredoxin (oxidized form 4:2) <-> 5-Methyltetrahydrofolate + 2 NAD+ + Ferredoxin (reduced form 4:2) in the cytosol. 5,10-methylenetetrahydrofolate reductase (Ferredoxin) Electron bifurcating, no gene assigned.

Other
- H+ + Ammonia <-> Ammonium in the cytosol. Ammomnium proton dissociation, spontaneous (no gene).

Biomass and maintenance functions
- ATP + H2O -> ADP + H+ + Phosphate in the cytosol. Nucleoside-triphosphatase (ATP) (EC 3.6.4.9), encoded by WP_026990527.1 or WP_026992096.1 or WP_026993186.1.
- ATP + H2O -> ADP + H+ + Phosphate in the cytosol. ATP maintenance requirement (EC 3.6.1.15, 3.6.1.3, 3.6.1.5), spontaneous (no gene).

Nitrite metabolism
- Nitrate + Reduced thioredoxin -> H2O + Nitrite + Oxidized thioredoxin in the cytosol. NTRARz, encoded by WP_026992367.1.

Gluconeogenesis
- H+ + Pyruvate + Lipoamide -> CO2 + S-Acetyldihydrolipoamide in the cytosol. Pyruvate dehydrogenase (lipoamide) (EC 1.2.4.1), encoded by WP_035739044.1.
- CoA + S-Acetyldihydrolipoamide <-> Acetyl-CoA + Dihydrolipoamide in the cytosol. Pyruvate dehydrogenase (dihydrolipoamide) reversible (EC 2.3.1.12), no gene assigned.

Homogentisate Pathway
- O2 + L-Phenylalanine + Tetrahydrobiopterin -> H2O + L-Tyrosine + 6,7-Dihydrobiopterin in the cytosol. L-Phenylalanine,tetrahydrobiopterin:oxygen oxidoreductase (4-hydroxylating) Phenylalanine, tyrosine and tryptophan biosynthesis EC:1.14.16.1, encoded by WP_026990456.1.

Respiration
- ATP + Diphosphate -> ADP + Inorganic triphosphate in the cytosol. Polyphosphate kinase, encoded by WP_026989670.1 or WP_026990201.1.
- ATP + Phosphate -> ADP + Diphosphate in the cytosol. Polyphosphate kinase, encoded by WP_026989670.1 or WP_026990201.1.

Vitamin B6 metabolism
- O2 + Pyridoxine -> Hydrogen peroxide + Pyridoxal in the cytosol. Pyridoxine oxidase (EC 1.4.3.5), encoded by WP_026989672.1.

Pyridoxine Metabolism
- 2 Hydrogen peroxide + Pyridoxamine -> 2 H2O + Ammonium + 0.5 O2 + Pyridoxal in the cytosol. Pyridoxal oxidase (EC 1.4.3.5), encoded by WP_026989672.1.

Alternate Carbon source
- H2O + Raffinose -> D-Fructose + Melibiose in the periplasm. Raffinose hydrolase (EC 3.2.1.26), no gene assigned.

Fructose and mannose metabolism
- H+ [extracellular space] + L-Rhamnose [extracellular space] -> H+ [cytosol] + L-Rhamnose [cytosol]. L-rhamnose transport via proton symport, encoded by WP_026991622.1.

Alanine, aspartate and glutamate metabolism
- Pyruvate + L-Serine <-> L-Alanine + Hydroxypyruvate in the cytosol. Serine-pyruvate aminotransferase (EC 2.6.1.51), no gene assigned.

Lipopolysaccharide biosynthesis
- DTDP-L-rhamnose + NADP+ <-> DTDP-4-dehydro-6-deoxy-L-mannose + H+ + NADPH in the cytosol. DTDP-4-dehydrorhamnose reductase (EC 1.1.1.133), encoded by WP_026992787.1.

Cofactor and Prosthetic Group Metabolism
- Hydrogen peroxide + Reduced thioredoxin -> 2 H2O + Oxidized thioredoxin in the cytosol. Hydrogen peroxide reductase (thioredoxin) (EC 1.11.1.16), encoded by (WP_026990657.1 and WP_026992352.1) or (WP_026990704.1 and WP_026992352.1).

Thiamine metabolism
- H2O + Thiamin -> 4-Amino-5-hydroxymethyl-2-methylpyrimidine + 4-Methyl-5-(2-hydroxyethyl)-thiazole + H+ in the cytosol. Thiaminase (EC 3.5.99.2), encoded by WP_026990400.1.